A KEGG organism pathway
Organism: Alkalitalea saponilacus (Prokaryotes > Bacteria > Bacteroidota > Alkalitalea)
Derived from the reference map by orthology, which does not show that the pathway is active here.
Only part of this genome's gene assignments is listed here.

Reactions:
(S)-3-Hydroxybutanoyl-CoA => Acetoacetyl-CoA. (S)-3-Hydroxybutanoyl-CoA + NADP+ <=> Acetoacetyl-CoA + NADPH + H+ (R01976, EC 1.1.1.157). Catalysed by 3-hydroxybutyryl-CoA dehydrogenase: CDL62_16320.
Glutaconyl-1-CoA => Crotonoyl-CoA. Glutaconyl-1-CoA <=> Crotonoyl-CoA + CO2 (R03028, EC 1.3.8.6, 7.2.4.5). Catalysed by carboxybiotin decarboxylase: CDL62_18120, CDL62_18415.

The pathway described above: Benzoate degradation - Alkalitalea saponilacus
KEGG pathway asx00362
Class: Metabolism > Xenobiotics biodegradation and metabolism
